Endocytosis - Purpureocillium lilacinum
KEGG pathway plj04144
Organism: Purpureocillium lilacinum (Eukaryotes > Fungi > Ascomycetes > Sordariomycetes)
Derived from the reference map by orthology, which does not show that the pathway is active here.
Class: Cellular Processes > Transport and catabolism

Endocytosis is a mechanism for cells to remove ligands, nutrients, and plasma membrane (PM) proteins, and lipids from the cell surface, bringing them into the cell interior. Transmembrane proteins entering through clathrin-dependent endocytosis (CDE) have sequences in their cytoplasmic domains that bind to the APs (adaptor-related protein complexes) and enable their rapid removal from the PM. In addition to APs and clathrin, there are numerous accessory proteins including dynamin. Depending on the various proteins that enter the endosome membrane, these cargoes are sorted to distinct destinations. Some cargoes, such as nutrient receptors, are recycled back to the PM. Ubiquitylated membrane proteins, such as activated growth-factor receptors, are sorted into intraluminal vesicles and eventually end up in the lysosome lumen via multivesicular endosomes (MVEs). There are distinct mechanisms of clathrin-independent endocytosis (CIE) depending upon the cargo and the cell type.

Interactions and regulation (reference wiring, genes placed by orthology)
- Key: -> activation, -| inhibition, => induced expression, =| repressed expression, --- binding, -+- dissociation, ..> indirect effect, -/- lost interaction, ... state change.
- PLICBS_002304/PLICBS_002303 --- PLICBS_004763
- PLICBS_007583 --- PLICBS_005254/PLICBS_006537
- PLICBS_005254/PLICBS_006537 --- PLICBS_009905
- PLICBS_004671 --- PLICBS_005002
- PLICBS_005002 --- PLICBS_007944
- PLICBS_006313 --- the complex of PLICBS_005254/PLICBS_006537 + PLICBS_009905; PLICBS_005765

Genes
- PLICBS_001863 (28886515): ADP-ribosylation factor, Arf Arf6 [K07941]
- PLICBS_005286 (28884009): phosphatidylinositol-4-phosphate 5-kinase [K00889; EC 2.7.1.68]
- PLICBS_001147 (28882826): uncharacterized protein [K01115; EC 3.1.4.4]
- PLICBS_010430 (28891502): phospholipase D1 [K01115; EC 3.1.4.4]
- PLICBS_000504 (28883536): uncharacterized protein [K04646]
- PLICBS_008359 (28889174): uncharacterized protein [K11824]
- PLICBS_000845 (28883158): uncharacterized protein [K11825]
- PLICBS_005208 (28883911): uncharacterized protein [K11826]
- PLICBS_000874 (28883125): AP-2 complex subunit sigma [K11827]
- PLICBS_010380 (28891557): uncharacterized protein [K12562]
- PLICBS_006015 (28884804): uncharacterized protein [K12471]
- PLICBS_004317 (28892006): epsin-3, clathrin recruitment and traffic between the Golgi and endosome [K12471]
- PLICBS_008519 (28889005): uncharacterized protein [K12472]
- PLICBS_000473 (28883576): uncharacterized protein [K19366]
- PLICBS_010325 (28891619): NEDD4 E3 ubiquitin-protein ligase [K10591; EC 2.3.2.26]
- PLICBS_008135 (28889425): uncharacterized protein [K03175; EC 2.3.2.27]
- PLICBS_001354 (28882631): uncharacterized protein [K23612]
- PLICBS_001861 (28886512): Arp2/3 complex subunit, actin nucleation center [K17260]
- PLICBS_009274 (28888852): Arp2/3 complex subunit, actin nucleation center [K18584]
- PLICBS_007366 (28885845): uncharacterized protein [K05757]
- PLICBS_002615 (28887355): uncharacterized protein [K05758]
- PLICBS_008169 (28889389): tRNA (adenine(58)-N(1))-methyltransferase non-catalytic subunit trm6 [K05756]
- PLICBS_006252 (28885079): Arp complex subunit [K05755]
- PLICBS_008361 (28889172): uncharacterized protein [K05754]
- PLICBS_008340 (28889193): 70-kilodalton heat shock protein [K03283]
- PLICBS_009614 (28890277): uncharacterized protein [K03283]
- PLICBS_004527 (28891173): heat shock protein ssb1 [K03283]
- PLICBS_006100 (28884903): F-actin-capping protein subunit alpha [K10364]
- PLICBS_007071 (28885517): F-actin-capping protein subunit beta [K10365]
- PLICBS_008189 (28889366): vacuolar protein sorting-associated protein 29 [K18467]
- PLICBS_007152 (28885614): vacuolar protein sorting-associated protein 26 [K18466]
- PLICBS_006837 (28885267): vacuolar protein sorting-associated protein 35 [K18468]
- PLICBS_006520 (28893315): sorting nexin-3 [K17918]
- PLICBS_010562 (28891354): ubiquitin-specific protease doa4 [K11839; EC 3.4.19.12]
- PLICBS_005256 (28883974): uncharacterized protein [K11866; EC 3.4.19.12]
- PLICBS_009630 (28890295): uncharacterized protein [K07897; EC 3.6.5.2]
- PLICBS_010563 (28891353): vacuolar protein-sorting-associated protein 27 [K12182]
- PLICBS_003893 (28892970): uncharacterized protein [K12183]
- PLICBS_004234 (28892092): vacuolar protein-sorting-associated protein 28 [K12184]
- PLICBS_005744 (28884490): uncharacterized protein [K12188]
- PLICBS_003760 (28888586): uncharacterized protein [K12190]
- PLICBS_006084 (28884886): uncharacterized protein [K12189]
- PLICBS_009245 (28888820): vacuolar protein sorting-associated protein 20 [K12195]
- PLICBS_005002 (28890639): ESCRT-III subunit protein snf7 [K12194]
- PLICBS_008629 (28888883): vacuolar protein-sorting-associated protein 24 [K12193]
- PLICBS_005765 (28884517): ESCRT-III subunit protein did4 [K12191]
- PLICBS_004671 (28891009): uncharacterized protein [K15053]
- PLICBS_005254 (28883972): vacuolar protein sorting-associated protein 4 [K12196]
- PLICBS_006537 (90643118): vacuolar protein sorting-associated protein 4 [K12196]
- PLICBS_009905 (28893127): uncharacterized protein [K12199]
- PLICBS_006313 (28885140): vacuolar-sorting protein SNF7 [K12197]
- PLICBS_007583 (28886082): uncharacterized protein [K12198]
- PLICBS_000876 (28883123): uncharacterized protein [K19476]
- PLICBS_007944 (90643287): pH-response regulator protein palA/rim20 [K12200]
- PLICBS_006205 (28885027): vacuolar protein sorting-associated protein 5 [K17917]
- PLICBS_007443 (28885929): GTP-binding protein Rho1 [K04513]
- PLICBS_004411 (28891295): GTP-binding protein of the rab/ypt [K07888]
- PLICBS_004763 (28890909): carboxypeptidase Y-deficient [K12481]
- PLICBS_002304 (28886995): vacuolar protein sorting-associated protein 45 [K12479]
- PLICBS_002303 (90642692): uncharacterized protein [K12479]
- PLICBS_009960 (28892291): intercellular trafficking and secretion [K17919]
- PLICBS_003653 (90642783): GTP-binding protein [K07901]
- PLICBS_002354 (28887054): Ras-protein Rab-11B [K07904]
- PLICBS_000866 (28883136): kinesin heavy chain [K10396; EC 5.6.1.3]
- PLICBS_000707 (28883311): Rho GTPase [K04393]
- PLICBS_007614 (28886118): uncharacterized protein [K12486]
- PLICBS_002693 (28887443): uncharacterized protein [K12488]
- PLICBS_001075 (28882901): Zn finger-containing GTPase-Activating Protein for ARF [K12492]
- PLICBS_000818 (28883193): ADP-ribosylation factor GTPase activating protein, ER-Golgi transport [K12493]
- PLICBS_004702 (28890976): guanine nucleotide exchange protein for ADP-robosylation factor [K18442]
- PLICBS_004654 (28891028): GDP/GTP exchange factor for ARF [K18443]
- PLICBS_007302 (28885785): uncharacterized protein [K07937]
